Threonine biosynthesis in Eubacterium siraeum DSM 15702

Genome GCA_025150425.1 (Clostridia); 1 of 3 orthologous groups present.

- ThrC, Threonine synthase (COG0498; EC 4.2.3.1): NQ549_06805 (UWP24256.1, 500 aa)
  O-phospho-L-homoserine + H2O = L-threonine + phosphate
Not found in this genome: ThrB (COG0083), SrkA (COG2334)
